Anaplerotic Reactions in Colwellia agarivorans QM50
Subsystem of EMBL GEMs Colwellia agarivorans QM50, a genome-scale metabolic model of Colwellia agarivorans QM50. It holds 7 reactions and 9 genes.
The model file names no subsystems; reactions are grouped by the subsystem or pathway that their identifiers have in BiGG, VMH, KEGG or MetaCyc, so a group may be only a fragment of its pathway.

- Isocitrate → Glyoxylate + Succinate in the cytosol. Isocitrate lyase (EC 4.1.3.1), encoded by WP_077338024.1.
- Acetyl-CoA + Glyoxylate + H2O → Coenzyme A + H+ + L-Malate in the cytosol. Malate synthase (EC 2.3.3.9), encoded by WP_077338028.1.
- L-Malate + Nicotinamide adenine dinucleotide → CO2 + Nicotinamide adenine dinucleotide - reduced + Pyruvate in the cytosol. Malic enzyme (NAD) (EC 1.1.1.39), encoded by WP_077338899.1 or WP_077341275.1.
- H2O + Diphosphate → H+ + 2 Phosphate in the cytosol. Inorganic diphosphatase (EC 3.6.1.1), encoded by WP_077338048.1 or WP_077338200.1 or WP_077340419.1.
- H2O + Inorganic triphosphate → H+ + Phosphate + Diphosphate in the cytosol. Inorganic triphosphatase (EC 3.6.1.25), encoded by WP_077338048.1 or WP_077338200.1.
- CO2 + H2O + Phosphoenolpyruvate → H+ + Oxaloacetate + Phosphate in the cytosol. Phosphoenolpyruvate carboxylase (EC 4.1.1.31), encoded by WP_077341145.1.
- ATP + Oxaloacetate → ADP + CO2 + Phosphoenolpyruvate in the cytosol. Phosphoenolpyruvate carboxykinase (EC 4.1.1.49), encoded by WP_077340045.1.